Pathway: Pinene, camphor and geraniol degradation - Pseudomonas promysalinigenes
KEGG pathway pprg00907
Organism: Pseudomonas promysalinigenes (Prokaryotes > Bacteria > other Gammaproteobacteria > Pseudomonas)
The steps and any description are KEGG's general ones. This genome's genes are matched to them by orthology.
Only part of this genome's gene assignments is listed here.
Class: Metabolism > Metabolism of terpenoids and polyketides

Reactions
* 7-Methyl-3-oxo-6-octenoyl-CoA => 5-Methylhex-4-enoyl-CoA. 7-Methyl-3-oxo-6-octenoyl-CoA + CoA <=> 5-Methylhex-4-enoyl-CoA + Acetyl-CoA (R08091, EC 2.3.1.16). Catalysed by acetyl-CoA acyltransferase: fadA (HU725_007625).
* (2E)-5-Methylhexa-2,4-dienoyl-CoA => 3-Hydroxy-5-methylhex-4-enoyl-CoA. (2E)-5-Methylhexa-2,4-dienoyl-CoA + H2O <=> 3-Hydroxy-5-methylhex-4-enoyl-CoA (R08093, EC 4.2.1.17). Catalysed by enoyl-CoA hydratase: HU725_014825; 3-hydroxyacyl-CoA dehydrogenase / enoyl-CoA hydratase / 3-hydroxybutyryl-CoA epimerase / enoyl-CoA isomerase: fadB (HU725_007620).
* 3-Hydroxy-5-methylhex-4-enoyl-CoA => 5-Methyl-3-oxo-4-hexenoyl-CoA. 3-Hydroxy-5-methylhex-4-enoyl-CoA + NAD+ <=> 5-Methyl-3-oxo-4-hexenoyl-CoA + NADH + H+ (R08094, EC 1.1.1.35). Catalysed by 3-hydroxyacyl-CoA dehydrogenase / enoyl-CoA hydratase / 3-hydroxybutyryl-CoA epimerase / enoyl-CoA isomerase: fadB.
* 5-Methyl-3-oxo-4-hexenoyl-CoA => 3-Methylcrotonyl-CoA. 5-Methyl-3-oxo-4-hexenoyl-CoA + CoA <=> 3-Methylcrotonyl-CoA + Acetyl-CoA (R08095, EC 2.3.1.16). Catalysed by acetyl-CoA acyltransferase: fadA.
* cis-2-Methyl-5-isopropylhexa-2,5-dienoyl-CoA => 3-Hydroxy-2,6-dimethyl-5-methylene-heptanoyl-CoA. cis-2-Methyl-5-isopropylhexa-2,5-dienoyl-CoA + H2O <=> 3-Hydroxy-2,6-dimethyl-5-methylene-heptanoyl-CoA (R06411, EC 4.2.1.17). Catalysed by enoyl-CoA hydratase: HU725_014825; 3-hydroxyacyl-CoA dehydrogenase / enoyl-CoA hydratase / 3-hydroxybutyryl-CoA epimerase / enoyl-CoA isomerase: fadB.
* trans-2-Methyl-5-isopropylhexa-2,5-dienoyl-CoA => 3-Hydroxy-2,6-dimethyl-5-methylene-heptanoyl-CoA. trans-2-Methyl-5-isopropylhexa-2,5-dienoyl-CoA + H2O <=> 3-Hydroxy-2,6-dimethyl-5-methylene-heptanoyl-CoA (R06412, EC 4.2.1.17). Catalysed by enoyl-CoA hydratase: HU725_014825; 3-hydroxyacyl-CoA dehydrogenase / enoyl-CoA hydratase / 3-hydroxybutyryl-CoA epimerase / enoyl-CoA isomerase: fadB.
